Prune1
Organism: Rattus norvegicus (translated from human by orthology)
Evidence: text mining, prediction, high-throughput screens or automatic expansion of pathway diagrams; not curated as such by hand
Identifier: Q6AYG3
Protein name: Exopolyphosphatase PRUNE1

Text-mined or predicted regulation:
1. Transcription factors without a cited paper, each regulates transcription of Prune1: A0A8I5ZMQ8 [ARACNe-GTEx, PAZAR, DoRothEA confidence D]; Egr1, Ets1, Foxa1, Foxp1, Hnf4a, Tfap2c [PAZAR, DoRothEA confidence D]; Foxj2 [ReMap, DoRothEA confidence D]; Gtf2b [ENCODE-proximal]